One subsystem of 38290.32 (emmamglass/ProbioticsAndWomensHealth), a genome-scale metabolic model of Corynebacterium macginleyi: 15 reactions and 11 genes.
The model file names no subsystems; reactions are grouped by the subsystem or pathway that their identifiers have in BiGG, VMH, KEGG or MetaCyc, so a group may be only a fragment of its pathway.
Identifiers like cee:CENDO_03825 are KEGG genes, often of other species, which seem to stand in for this genome's matching genes.

- 4--cytidine5-diphospho-2-C-methyl-D-erythritol + ATP <=> 2-phospho-4--cytidine5-diphospho-2-C-methyl-D-erythritol + ADP + H+ in the cytosol. Cdp-Me Kinase (EC 2.7.1.148), encoded by cee:CENDO_03825.
- 2-C-methyl-D-erythritol4-phosphate + NADP <=> 1-deoxy-D-xylulose5-phosphate + NADPH + H+ in the cytosol. 1-Deoxy-D-xylulose-5-phosphate isomeroreductase (EC 1.1.1.267), encoded by cstr:CBE89_05660.
- 2-C-methyl-D-erythritol2-4-cyclodiphosphate + 2 H+ + 2 Reducedferredoxin <=> H2O + 1-Hydroxy-2-methyl-2-butenyl 4-diphosphate + 2 Oxidizedferredoxin in the cytosol. (E)-4-hydroxy-3-methylbut-2-en-1-yl-diphosphate:oxidized ferredoxin (EC 1.17.7.1), encoded by csp:WM42_2402.
- 1-Hydroxy-2-methyl-2-butenyl 4-diphosphate + NADH + H+ => DMAPP + H2O + NAD in the cytosol. (E)-4-hydroxy-3-methylbut-2-en-1-yl diphosphate reductase (EC 1.17.1.2), encoded by ccj:UL81_04380 or mtho:MOTHE_c13140.
- Isopentenyldiphosphate + DMAPP => PPi + H+ + Geranyldiphosphate in the cytosol. (2E,6E)-farnesyl diphosphate synthetase (EC 2.5.1.1), encoded by csx:CSING_09145.
- Geranyldiphosphate + Isopentenyldiphosphate => PPi + H+ + Farnesyldiphosphate in the cytosol. (2E,6E)-farnesyl diphosphate synthase (EC 2.5.1.10), encoded by csx:CSING_09145.
- Farnesyldiphosphate + 4 Isopentenyldiphosphate => all-trans-Heptaprenyl diphosphate + 4 PPi + 4 H+ in the cytosol. Heppp Synthase (EC 2.5.1.30), encoded by csp:WM42_1009.
- Isopentenyldiphosphate + Farnesyldiphosphate => Geranylgeranyl diphosphate + PPi + H+ in the cytosol. Trans,Trans-Farnesyl-Diphosphate:Isopentenyl-Diphosphate Farnesyltranstransferase (EC 2.5.1.29), encoded by csx:CSING_09145.
- Isopentenyldiphosphate + Geranyldiphosphate => (2Z,6E)-Farnesyl diphosphate + PPi + H+ in the cytosol. Z-farnesyl diphosphate synthase (EC 2.5.1.68), encoded by cstr:CBE89_08970.
- Isopentenyldiphosphate <=> DMAPP in the cytosol. Isopentenylpyrophosphate Isomerase (EC 5.3.3.2), encoded by cstr:CBE89_04275.
- NADPH + H+ + 1-Hydroxy-2-methyl-2-butenyl 4-diphosphate => Isopentenyldiphosphate + H2O + NADP in the cytosol. (E)-4-hydroxy-3-methylbut-2-en-1-yl diphosphate reductase (EC 1.17.1.2), encoded by ccj:UL81_04380 or mtho:MOTHE_c13140.
- trans,trans,cis-Geranylgeranyl diphosphate + 7 Isopentenyldiphosphate => 7 PPi + 7 H+ + Bactoprenyl diphosphate in the cytosol. Di-Trans,Poly-Cis-Decaprenyl-Diphosphate:Isopentenyl-Diphosphate (EC 2.5.1.31), encoded by ccj:UL81_08460.
- Isopentenyl phosphate + ATP + H+ <=> ADP + Isopentenyldiphosphate in the cytosol. Isopentenyl Phosphate Kinase (EC 2.7.4.-, 2.7.4.26), no gene assigned.
- CMP + 2-C-methyl-D-erythritol2-4-cyclodiphosphate => 2-phospho-4--cytidine5-diphospho-2-C-methyl-D-erythritol in the cytosol. 2-C-methyl-D-erythritol 2,4-cyclodiphosphate synthase (EC 4.6.1.12), encoded by cmin:NCTC10288_00358.
- 2 NADP + CoA + Mevalonic acid <=> HMG-CoA + 2 NADPH + 2 H+ in the cytosol. (R)-Mevalonate:NADP+ oxidoreductase (CoA acylating) (EC 1.1.1.34), no gene assigned.

Genes: ccj:UL81_04380, mtho:MOTHE_c13140, cee:CENDO_03825, cstr:CBE89_05660, ccj:UL81_08460, csp:WM42_1009, csx:CSING_09145, csp:WM42_2402, cmin:NCTC10288_00358, cstr:CBE89_08970, cstr:CBE89_04275

Subsystem: Terpenoid backbone biosynthesis